Organism: Neolecta irregularis DAH-3. Proteins placed by automatic annotation (unreviewed entries).

Sub-pathway: XMP from IMP
Step 1 of 1: IMP dehydrogenase (EC 1.1.1.205). Genes: NEOLI_004003 (A0A1U7LPD8)
  IMP + NAD(+) + H2O = XMP + NADH + H(+) [RHEA:11708]

Pathway: XMP biosynthesis via de novo pathway (purine metabolism) in Neolecta irregularis DAH-3.
